Pathway: ErbB signaling pathway - Oreochromis aureus (blue tilapia)
KEGG pathway oau04012
Organism: Oreochromis aureus (blue tilapia) (Eukaryotes > Animals > Fishes > other Teleostei)
Projected from a reference pathway through KEGG orthologs, so not all of it need apply to this organism.
Class: Environmental Information Processing > Signal transduction

Interactions and regulation (reference wiring, genes placed by orthology)
egf activates the complex of egfra group (egfra, 116309666 [EGFR], 116331432 [EGFR], 120434466 [EGFR]) + egfra group and egfra group.
egfra group activates plcg1/plcg2/116332045 [PLCG1], stat5a/116320031 [STAT5B], crk/crkl/116326373 [CRK] and shc1 group (shc1, shc2, shc3, 116311729 [SHC4]) by phosphorylation.
egfra group activates src/116319432 [SRC] and grb2b/116314310 [GRB2].
plcg1/plcg2/116332045 [PLCG1] is linked to camk2b2 group (camk2b2, camk2a, camk2d2, 116322699 [CAMK2], 116325748 [CAMK2], 116328975 [CAMK2]) via D-myo-Inositol 1,4,5-trisphosphate.
plcg1/plcg2/116332045 [PLCG1] is linked to prkcaa group (prkcaa, prkcab, prkcbb, prkcg, 116312377 [PRKCB]) via Diacylglycerol.
src/116319432 [SRC] activates ptk2aa/116329849 [PTK2] by phosphorylation.
crk/crkl/116326373 [CRK] activates abl1/abl2.
shc1 group activates grb2b/116314310 [GRB2].
grb2b/116314310 [GRB2] activates sos2/116317609 [SOS].
sos2/116317609 [SOS] activates kras/116333285 [HRAS]/zgc:55558.
kras/116333285 [HRAS]/zgc:55558 activates braf/raf1a/araf.
braf/raf1a/araf activates map2k1/map2k2a/map2k2b by phosphorylation.
map2k1/map2k2a/map2k2b activates mapk3/mapk1 by phosphorylation.
mapk3/mapk1 activates mych/myca/116314968 [MYC] and elk1 by phosphorylation.
grb2b/116314310 [GRB2] activates gab1/116328912 [GAB1].
gab1/116328912 [GAB1] activates pik3cd group (pik3cd, pik3ca, pik3cb, pik3r1, pik3r2, 116320408 [PIK3CA_B_D], zgc:158659, 116318253 [PIK3R1_2_3], 116321342 [PIK3R1_2_3], 116323500 [PIK3R1_2_3], 116331985 [PIK3R1_2_3]).
pik3cd group is linked to akt2 group (akt2, akt3b, akt1, akt3a, 116311852 [AKT]) via Phosphatidylinositol-3,4,5-trisphosphate.
akt2 group activates mtor by phosphorylation.
akt2 group inhibits badb, gsk3ba, cdkn1ba/cdkn1bb and cdkn1d/cdkn1a by phosphorylation.
mtor activates rps6kb1a/rps6kb1b/116320240 [RPS6KB] by phosphorylation.
mtor inhibits 116324506 [EIF4EBP1]/116332504 [EIF4EBP1] by phosphorylation.
egfra group activates plcg1/plcg2/116332045 [PLCG1], cbl/cblb/116326358 [CBL], stat5a/116320031 [STAT5B] and crk/crkl/116326373 [CRK] by phosphorylation.
egfra group activates src/116319432 [SRC] and grb2b/116314310 [GRB2].
egfra group acts indirectly on nck1b/nck2a.
nck1b/nck2a activates pak1 group (pak1, pak2b, pak4, pak5, 116318046 [PAK2], 116336249 [PAK3], 116322298 [PAK6], 116330496 [PAK6]).
pak1 group acts indirectly on map2k4a/map2k4b/map2k7.
map2k4a/map2k4b/map2k7 activates mapk8a group (mapk8a, mapk8b, mapk9, mapk10) by phosphorylation.
mapk8a group activates jun/june/116314808 [JUN] and elk1 by phosphorylation.
tgfa activates egfra group.
areg activates egfra group.
btc activates egfra group and 116312076 [ERBB4]/si:ch73-383l1.1.
116312076 [ERBB4]/si:ch73-383l1.1 activates shc1 group by phosphorylation.
116312076 [ERBB4]/si:ch73-383l1.1 activates grb2b/116314310 [GRB2] and pik3cd group.
116312076 [ERBB4]/si:ch73-383l1.1 activates stat5a/116320031 [STAT5B] by phosphorylation.
hbegfa activates egfra group and 116312076 [ERBB4]/si:ch73-383l1.1.
116310981 [EREG] activates egfra group and 116312076 [ERBB4]/si:ch73-383l1.1.
erbb2 activates shc1 group by phosphorylation.
erbb2 activates grb2b/116314310 [GRB2].
nrg2b/116336205 [NRG2] activates erbb3b/116333795 [ERBB3] and 116312076 [ERBB4]/si:ch73-383l1.1.
erbb3b/116333795 [ERBB3] activates pik3cd group.
The complex of erbb3b/116333795 [ERBB3] + erbb2 activates shc1 group by phosphorylation.
The complex of erbb3b/116333795 [ERBB3] + erbb2 activates grb2b/116314310 [GRB2].
nrg3b/120443272 [NRG3] activates 116312076 [ERBB4]/si:ch73-383l1.1.
116326229 [NRG4] activates 116312076 [ERBB4]/si:ch73-383l1.1.
The complex of 116312076 [ERBB4]/si:ch73-383l1.1 + erbb2 activates shc1 group by phosphorylation.
The complex of 116312076 [ERBB4]/si:ch73-383l1.1 + erbb2 activates grb2b/116314310 [GRB2] and pik3cd group.

Genes
pik3cd (116309708): phosphatidylinositol 4,5-bisphosphate 3-kinase catalytic subunit delta isoform [K00922; EC 2.7.1.153]
pik3ca (116315474): phosphatidylinositol 4,5-bisphosphate 3-kinase catalytic subunit alpha isoform [K00922; EC 2.7.1.153]
116320408: phosphatidylinositol 4,5-bisphosphate 3-kinase catalytic subunit alpha isoform [K00922; EC 2.7.1.153]
pik3cb (116321621): phosphatidylinositol 4,5-bisphosphate 3-kinase catalytic subunit beta isoform isoform X2 [K00922; EC 2.7.1.153]
zgc:158659 (116327817): phosphatidylinositol 4,5-bisphosphate 3-kinase catalytic subunit alpha isoform [K00922; EC 2.7.1.153]
116332045: 1-phosphatidylinositol 4,5-bisphosphate phosphodiesterase gamma-1-like [K01116; EC 3.1.4.11]
plcg1 (116334564): 1-phosphatidylinositol 4,5-bisphosphate phosphodiesterase gamma-1 [K01116; EC 3.1.4.11]
badb (116317904): Bcl-2-antagonist of cell death [K02158]
pik3r1 (116310476): phosphatidylinositol 3-kinase regulatory subunit alpha isoform X1 [K02649]
pik3r2 (116314245): phosphatidylinositol 3-kinase regulatory subunit beta [K02649]
116318253: phosphatidylinositol 3-kinase regulatory subunit beta-like [K02649]
116321342: phosphatidylinositol 3-kinase regulatory subunit alpha-like [K02649]
116323500: phosphatidylinositol 3-kinase regulatory subunit gamma-like isoform X1 [K02649]
116331985: phosphatidylinositol 3-kinase regulatory subunit gamma-like [K02649]
prkcaa (116311804): protein kinase C, alpha, a [K02677; EC 2.7.11.13]
prkcab (116313040): protein kinase C alpha type isoform X1 [K02677; EC 2.7.11.13]
116333285: GTPase HRas [K02833]
gsk3ba (116316075): glycogen synthase kinase-3 beta isoform X1 [K03083; EC 2.7.11.26]
116317609: son of sevenless homolog 1 [K03099]
sos2 (116318064): son of sevenless homolog 2 [K03099]
egf (116335758): pro-epidermal growth factor [K04357]
116309666: melanoma receptor tyrosine-protein kinase-like [K04361; EC 2.7.10.1]
egfra (116316230): epidermal growth factor receptor [K04361; EC 2.7.10.1]
116331432: epidermal growth factor receptor-like isoform X1 [K04361; EC 2.7.10.1]
120434466: epidermal growth factor receptor-like [K04361; EC 2.7.10.1]
116314310: growth factor receptor-bound protein 2 [K04364]
grb2b (116327142): growth factor receptor-bound protein 2 [K04364]
braf (116309641): serine/threonine-protein kinase B-raf isoform X2 [K04365; EC 2.7.11.1]
raf1a (116331070): raf-1 proto-oncogene, serine/threonine kinase a isoform X1 [K04366; EC 2.7.11.1]
map2k1 (116326184): dual specificity mitogen-activated protein kinase kinase 1 [K04368; EC 2.7.12.2]
map2k2a (116310020): dual specificity mitogen-activated protein kinase kinase 2a [K04369; EC 2.7.12.2]
map2k2b (116319019): dual specificity mitogen-activated protein kinase kinase 2b [K04369; EC 2.7.12.2]
mapk3 (116314562): mitogen-activated protein kinase 3 [K04371; EC 2.7.11.24]
mapk1 (116333371): mitogen-activated protein kinase 1 [K04371; EC 2.7.11.24]
elk1 (116335483): ETS domain-containing protein Elk-1 [K04375]
116314968: transcriptional regulator Myc-2-like isoform X2 [K04377]
mych (116317109): myelocytomatosis oncogene homolog [K04377]
myca (116335970): transcriptional regulator Myc-A [K04377]
pak1 (116311899): serine/threonine-protein kinase PAK 1 isoform X1 [K04409; EC 2.7.11.1]
116318046: serine/threonine-protein kinase PAK 2-like isoform X1 [K04410; EC 2.7.11.1]
pak2b (116331124): serine/threonine-protein kinase PAK 2b [K04410; EC 2.7.11.1]
map2k4a (116314247): dual specificity mitogen-activated protein kinase kinase 4a isoform X1 [K04430; EC 2.7.12.2]
map2k4b (116330889): dual specificity mitogen-activated protein kinase kinase 4b isoform X1 [K04430; EC 2.7.12.2]
map2k7 (116310902): dual specificity mitogen-activated protein kinase kinase 7 isoform X1 [K04431; EC 2.7.12.2]
crk (116323713): adapter molecule crk [K04438]
116326373: adapter molecule crk-like [K04438]
crkl (116335173): crk-like protein [K04438]
mapk8a (116319638): mitogen-activated protein kinase 8 isoform X1 [K04440; EC 2.7.11.24]
mapk8b (116327319): mitogen-activated protein kinase 8 isoform X3 [K04440; EC 2.7.11.24]
mapk9 (116329107): mitogen-activated protein kinase 9 isoform X1 [K04440; EC 2.7.11.24]
mapk10 (116331794): mitogen-activated protein kinase 10 isoform X2 [K04440; EC 2.7.11.24]
116314808: transcription factor AP-1 [K04448]
jun (116331225): transcription factor AP-1 [K04448]
june (116334108): transcription factor AP-1 [K04448]
116311852: RAC-beta serine/threonine-protein kinase-like isoform X1 [K04456; EC 2.7.11.1]
akt2 (116313841): RAC-beta serine/threonine-protein kinase [K04456; EC 2.7.11.1]
akt3b (116321465): RAC-gamma serine/threonine-protein kinase [K04456; EC 2.7.11.1]
akt1 (116322356): RAC-alpha serine/threonine-protein kinase [K04456; EC 2.7.11.1]
akt3a (116325758): RAC-gamma serine/threonine-protein kinase [K04456; EC 2.7.11.1]
camk2b2 (116314849): calcium/calmodulin-dependent protein kinase type II subunit beta isoform X2 [K04515; EC 2.7.11.17]
camk2a (116321930): calcium/calmodulin-dependent protein kinase type II subunit alpha isoform X1 [K04515; EC 2.7.11.17]
116322699: calcium/calmodulin-dependent protein kinase type II subunit gamma isoform X1 [K04515; EC 2.7.11.17]
116325748: calcium/calmodulin-dependent protein kinase type II subunit gamma-like isoform X1 [K04515; EC 2.7.11.17]
camk2d2 (116325948): calcium/calmodulin-dependent protein kinase type II delta 2 chain isoform X1 [K04515; EC 2.7.11.17]
116328975: calcium/calmodulin-dependent protein kinase type II delta 1 chain isoform X3 [K04515; EC 2.7.11.17]
116320240: ribosomal protein S6 kinase beta-2-like [K04688; EC 2.7.11.1]
rps6kb1a (116326711): ribosomal protein S6 kinase beta-1 isoform X1 [K04688; EC 2.7.11.1]
rps6kb1b (116330420): ribosomal protein S6 kinase beta-1 [K04688; EC 2.7.11.1]
116326358: E3 ubiquitin-protein ligase CBL-like [K04707; EC 2.3.2.27]
cbl (116328176): E3 ubiquitin-protein ligase CBL [K04707; EC 2.3.2.27]
erbb2 (116335111): receptor tyrosine-protein kinase erbB-2 isoform X1 [K05083; EC 2.7.10.1]
erbb3b (116325811): receptor tyrosine-protein kinase erbB-3b isoform X1 [K05084; EC 2.7.10.1]
116333795: receptor tyrosine-protein kinase erbB-3-like isoform X1 [K05084; EC 2.7.10.1]
116312076: receptor tyrosine-protein kinase erbB-4-like [K05085; EC 2.7.10.1]
si:ch73-383l1.1 (116332215): receptor tyrosine-protein kinase erbB-4 [K05085; EC 2.7.10.1]
nrg2b (116329423): neuregulin 2 [K05456]
116336205: neuregulin 2 [K05456]
nrg3b (120441391): neuregulin 3 [K05457]
120443272: neuregulin 3 [K05457]
116326229: neuregulin 4 [K05458]
116319432: proto-oncogene tyrosine-protein kinase Src-like isoform X1 [K05704; EC 2.7.10.2]
src (116321992): proto-oncogene tyrosine-protein kinase Src [K05704; EC 2.7.10.2]
ptk2aa (116322622): protein tyrosine kinase 2aa isoform X2 [K05725; EC 2.7.10.2]
116329849: focal adhesion kinase 1 isoform X3 [K05725; EC 2.7.10.2]
116336249: serine/threonine-protein kinase PAK 3 isoform X1 [K05733; EC 2.7.11.1]
pak4 (116320345): serine/threonine-protein kinase PAK 4 [K05734; EC 2.7.11.1]
116322298: serine/threonine-protein kinase PAK 6 [K05735; EC 2.7.11.1]
116330496: serine/threonine-protein kinase PAK 6-like isoform X1 [K05735; EC 2.7.11.1]
pak5 (116332257): serine/threonine-protein kinase PAK 5 isoform X1 [K05736; EC 2.7.11.1]
plcg2 (116318822): 1-phosphatidylinositol 4,5-bisphosphate phosphodiesterase gamma-2 [K05859; EC 3.1.4.11]
shc1 (116315698): SHC-transforming protein 1 [K06279]
abl1 (116322539): tyrosine-protein kinase ABL1 isoform X1 [K06619; EC 2.7.10.2]
cdkn1ba (116328734): cyclin-dependent kinase inhibitor 1B [K06624]
cdkn1bb (116332098): cyclin-dependent kinase inhibitor 1B [K06624]
cdkn1d (116328712): cyclin-dependent kinase inhibitor 1D isoform X1 [K06625]
cdkn1a (116333861): cyclin-dependent kinase inhibitor 1 isoform X1 [K06625]
mtor (116317401): serine/threonine-protein kinase mTOR [K07203; EC 2.7.11.1]
116324506: eukaryotic translation initiation factor 4E-binding protein 1-like [K07205]
116332504: eukaryotic translation initiation factor 4E-binding protein 1-like isoform X1 [K07205]
nck1b (116314461): NCK adaptor protein 1 [K07365]
zgc:55558 (116314581): zgc:55558 [K07827]
kras (116335507): GTPase KRas isoform X3 [K07827]
hbegfa (116324567): heparin-binding EGF-like growth factor a isoform X1 [K08523]
tgfa (116334242): transforming growth factor, alpha [K08774]
araf (116316356): serine/threonine-protein kinase A-Raf [K08845; EC 2.7.11.1]
abl2 (116323142): tyrosine-protein kinase ABL2 isoform X1 [K08887; EC 2.7.10.2]
116328912: GRB2-associated-binding protein 1 [K09593]
gab1 (116330127): GRB2-associated-binding protein 1 [K09593]
areg (116310982): amphiregulin [K09782]
btc (116331832): probetacellulin [K09783]
116310981: epiregulin [K09784]
stat5a (116312472): signal transducer and activator of transcription 5B [K11224]
116320031: signal transducer and activator of transcription 5B [K11224]
shc2 (116317325): SHC-transforming protein 2 [K17447]
shc3 (116331844): SHC-transforming protein 3 [K17448]
116311729: SHC-transforming protein 4 [K17449]
prkcbb (116311412): protein kinase C beta type isoform X1 [K19662; EC 2.7.11.13]
116312377: protein kinase C beta type-like isoform X1 [K19662; EC 2.7.11.13]
prkcg (116323881): protein kinase C alpha type [K19663; EC 2.7.11.13]
nck2a (116316055): NCK adaptor protein 2 [K19862]
cblb (116313917): E3 ubiquitin-protein ligase CBL-B-B isoform X1 [K22517; EC 2.3.2.27]
